Organism: Pedobacter yulinensis. Proteins placed by automatic annotation (unreviewed entries).

Member: N-acetylmuramic acid 6-phosphate etherase (EC 4.2.1.126). Genes: murQ (C7T94_05860, A0A2T3HP90)
  N-acetyl-D-muramate 6-phosphate + H2O = N-acetyl-D-glucosamine 6-phosphate + (R)-lactate [RHEA:26410]

Pathway: N-acetylmuramate degradation (amino-sugar metabolism) in Pedobacter yulinensis.
